Model Exported from COBRA Toolbox (emilpaulitz/PCM), a genome-scale metabolic model of Adiantum capillus-veneris: subsystems with one or two reactions (part 2 of 2)

1. 9,15,9'-tricis-zeta-carotene cis-trans-isomerase, EC 5.2.1.12
   9,15,9'-tricis-zeta-Carotene ⇌ 9,9'-dicis-zeta-Carotene  (chloroplast)
   Genes: Z-ISO [GOP47_0005380]
Subsystem: MetaCyc:trans-lycopene biosynthesis II (oxygenic phototrophs and green sulfur bacteria)

1. chorismate hydroxymutase, EC 5.4.4.2
   2 H+, proton + Chorismate ⇌ Isochorismate  (chloroplast)
Subsystem: MetaCyc:salicylate biosynthesis I

1. chorismate hydroxymutase, EC 5.4.4.2
   2 H+, proton + Chorismate ⇌ Isochorismate  (chloroplast)
Subsystem: MetaCyc:salicylate biosynthesis II

1. chorismate hydroxymutase, EC 5.4.4.2
   2 H+, proton + Chorismate ⇌ Isochorismate  (chloroplast)
2. Isochorismate transporter, precursor for SA production
   Isochorismate [chloroplast] → Isochorismate [cytosol]
Subsystem: Salicylic acid biosynthesis

1. 5-amino-1-(5-phospho-D-ribosyl)imidazole formate-lyase (decarboxylating, 4-amino-2-methyl-5-phosphomethylpyrimidine-forming), EC 4.1.99.17
   S-Adenosylmethionine + 5-Aminoimidazole ribonucleotide ⇌ Formate + L-Methionine + H+, proton + 5'-Deoxyadenosine + 4-Amino-2-methyl-5-(phosphooxymethyl)pyrimidine + CO  (chloroplast)
   Genes: LOC147465590 [GOP47_0000611] or lcl_JABFUD020000001.1_prot_KAI5084442.1_803 or lcl_JABFUD020000003.1_prot_KAI5081602.1_87
Subsystem: MetaCyc:4-amino-2-methyl-5-diphosphomethylpyrimidine biosynthesis I

1. ATP:D-mannose 6-phosphotransferase, EC 2.7.1.1
   Adenosine 5-triphosphate + D-Mannose → Adenosine 5-diphosphate + H+, proton + D-Mannose 6-phosphate  (chloroplast)
   Genes: LOC147456837 [GOP47_0004767]
2. D-mannose-6-phosphate aldose-ketose-isomerase, EC 5.3.1.8
   2 H+, proton + D-Mannose 6-phosphate → D-Fructose 6-phosphate  (chloroplast)
   Genes: Potri.004G099100 or Potri.017G115500
   Note: Evidence and GPR from Uniprot or BRENDA
Subsystem: MetaCyc:mannitol degradation II

1. beta-L-galactose-1-phosphate phosphohydrolase, EC 3.1.3.93
   H2O, water + beta-L-Galactose 1-phosphate → Orthophosphate + 2 H+, proton + L-Galactose  (chloroplast)
   Genes: IMPL2 [GOP47_0005229]
   Note: Imported from aragem model, gpr from Uniprot
Subsystem: MetaCyc:L-ascorbate biosynthesis I (plants, L-galactose pathway)

1. S-adenosyl-L-methionine:6-geranylgeranyl-2-methylbenzene-1,4-diol C3-methyltransferase, EC 2.1.1.295
   S-Adenosylmethionine + 6-Geranylgeranyl-2-methylbenzene-1,4-diol ⇌ Adenosylhomocysteine + H+, proton + 6-Geranylgeranyl-2,3-dimethylbenzene-1,4-diol  (chloroplast)
   Genes: LOC147420634 [GOP47_0028333]
Subsystem: MetaCyc:vitamin E biosynthesis (tocotrienols)

1. ent-copalyl-diphosphate lyase, EC 5.5.1.13
   3 H+, proton + Geranylgeranyl_diphosphate → ent-Copalyl diphosphate  (chloroplast)
   Genes: LOC147442272 [GOP47_0014491]
   Note: Imported from aragem model, gpr from Uniprot
Subsystem: Diterpenoid biosynthesis

1. ent-copalyl-diphosphate lyase, EC 5.5.1.13
   3 H+, proton + Geranylgeranyl_diphosphate → ent-Copalyl diphosphate  (chloroplast)
   Genes: LOC147442272 [GOP47_0014491]
   Note: Imported from aragem model, gpr from Uniprot
Subsystem: MetaCyc:ent-kaurene biosynthesis I

1. L-ornithine:2-oxo-acid aminotransferase, EC 2.6.1.13
   alpha-Ketoglutarate, 2-Oxoglutarate + L-Ornithine + H+, proton ⇌ Glutamate + L-glutamic  (chloroplast)
   Note: Evidence and GPR from Uniprot or BRENDA
Subsystem: MetaCyc:L-arginine degradation I (arginase pathway)

1. L-ornithine:2-oxo-acid aminotransferase, EC 2.6.1.13
   alpha-Ketoglutarate, 2-Oxoglutarate + L-Ornithine + H+, proton ⇌ Glutamate + L-glutamic  (chloroplast)
   Note: Evidence and GPR from Uniprot or BRENDA
Subsystem: MetaCyc:L-ornithine biosynthesis II

1. phenylethylalcohol:NAD+ oxidoreductase, EC 1.1.1.90
   NAD+ + Phenylethyl alcohol ⇌ NADH + H+, proton + Phenylacetaldehyde  (chloroplast)
   Genes: lcl_JABFUD020000006.1_prot_KAI5078480.1_378 or lcl_JABFUD020000016.1_prot_KAI5068079.1_288 or lcl_JABFUD020000016.1_prot_KAI5068707.1_287
   Note: Evidence and GPR from Uniprot or BRENDA
2. phenylpyruvate carboxy-lyase (phenylacetaldehyde-forming), EC 4.1.1.43
   H+, proton + Phenylpyruvate → CO2, carbon dioxide + Phenylacetaldehyde  (chloroplast)
   Genes: Potri.006G102500 or Potri.017G151900 or Potri.009G073700 or Potri.016G120100 or Potri.011G064000 or Potri.T102400 or Potri.T143400 or Potri.004G054100
   Note: Evidence and GPR from Uniprot or BRENDA
Subsystem: MetaCyc:L-phenylalanine degradation III

1. 4-hydroxyphenylethanol:NAD+ oxidoreductase, EC 1.1.1.90
   NADH + H+, proton + 4-Hydroxyphenylacetaldehyde → NAD+ + 4-Hydroxyphenylethanol  (chloroplast)
   Genes: lcl_JABFUD020000006.1_prot_KAI5078480.1_378 or lcl_JABFUD020000016.1_prot_KAI5068079.1_288 or lcl_JABFUD020000016.1_prot_KAI5068707.1_287
   Note: Evidence and GPR from Uniprot or BRENDA
Subsystem: MetaCyc:salidroside biosynthesis

1. L-serine hydro-lyase (adding homocysteine; L-cystathionine-forming), EC 4.2.1.22
   Serine + Homocysteine ⇌ H2O, water + Cystathionine  (chloroplast)
   Note: Evidence and GPR from Uniprot or BRENDA
Subsystem: MetaCyc:homocysteine and cysteine interconversion

1. 5-exo-hydroxycamphor:NAD+ oxidoreductase, EC 1.1.1.327
   NAD+ + (+)-exo-5-Hydroxycamphor → NADH + H+, proton + (+)-Bornane-2,5-dione  (chloroplast)
   Genes: lcl_JABFUD020000006.1_prot_KAI5078480.1_378 or lcl_JABFUD020000016.1_prot_KAI5068079.1_288 or lcl_JABFUD020000016.1_prot_KAI5068707.1_287
   Note: Evidence and GPR from Uniprot or BRENDA
Subsystem: Pinene, camphor and geraniol degradation

1. 4-hydroxyphenylpyruvate:oxygen oxidoreductase (hydroxylating,decarboxylating); 1.13.11.27
   O2, oxygen + 3-(4-Hydroxyphenyl)pyruvate → CO2, carbon dioxide + Homogentisate  (chloroplast)
   Genes: AT1G06570
Subsystem: MetaCyc:plastoquinol-9 biosynthesis I

1. (2E,6E)-farnesol:NAD+ 1-oxidoreductase, EC 1.1.1.354
   NAD+ + (2E,6E)-Farnesol → NADH + H+, proton + 2-trans,6-trans-Farnesal  (chloroplast)
   Genes: GRMZM5G836994_T01.CDS
   Note: Evidence and GPR from Uniprot or BRENDA
Subsystem: Sesquiterpenoid and triterpenoid biosynthesis

1. UDP-alpha-D-glucose:phloretin 2'-O-D-glucosyltransferase, EC 2.4.1.357
   UDP-Glucose + Phloretin → Uridine diphosphate + H+, proton + Phlorizin  (chloroplast)
   Genes: GRMZM2G114354_T05.CDS or GRMZM2G114354_T01.CDS or GRMZM2G114354_T03.CDS or GRMZM2G114354_T02.CDS or GRMZM2G114354_T04.CDS
   Note: Evidence and GPR from Uniprot or BRENDA
Subsystem: Flavonoid biosynthesis

1. (2E,6E)-farnesyl-diphosphate:isopentenyl-diphosphate farnesyltranstransferase (adding 5 isopentenyl units), EC 2.5.1.90
   3 H+, proton + 5 [PR0101] Isopentenyl_diphosphate + [PR010301] trans_trans-Farnesyl_diphosphate → 5 Diphosphate, Pyrophosphate + all-trans-Octaprenyl diphosphate  (chloroplast)
   Genes: GRMZM2G112728_T05.CDS or GRMZM2G163809_T05.CDS or GRMZM2G112728_T03.CDS or GRMZM2G115077_T01.CDS or GRMZM2G112728_T01.CDS or GRMZM2G163809_T03.CDS or GRMZM2G163809_T06.CDS or GRMZM2G112728_T06.CDS or GRMZM2G112728_T04.CDS or GRMZM2G163809_T04.CDS or GRMZM2G112728_T02.CDS or GRMZM2G163809_T01.CDS or GRMZM2G163809_T02.CDS
   Note: Evidence and GPR from Uniprot or BRENDA
Subsystem: MetaCyc:octaprenyl diphosphate biosynthesis

1. 4-fumarylacetoacetate fumarylhydrolase, EC 3.7.1.2
   2 H+, proton + Fumarate + Acetoacetate → H2O, water + 4-Fumarylacetoacetate  (chloroplast)
   Genes: GRMZM2G177937_T02.CDS or GRMZM2G177937_T01.CDS or GRMZM2G177937_T03.CDS or GRMZM2G088305_T01.CDS or GRMZM2G029566_T02.CDS or GRMZM2G093359_T02.CDS or GRMZM2G029566_T01.CDS or GRMZM2G093359_T01.CDS or GRMZM2G029566_T03.CDS
   Note: Evidence and GPR from Uniprot or BRENDA
2. AMID5, EC 3.5.1.4
   H2O, water + H+, proton + Acrylamide → Ammonia + Acrylic acid  (chloroplast)
   Genes: GRMZM2G022192_T01.CDS or GRMZM5G819320_T01.CDS or GRMZM2G022192_T03.CDS or GRMZM5G819320_T02.CDS or GRMZM2G022192_T02.CDS or GRMZM2G443495_T02.CDS or GRMZM2G053466_T07.CDS or GRMZM2G169087_T01.CDS or GRMZM2G117614_T01.CDS or GRMZM2G053466_T08.CDS or GRMZM2G117614_T04.CDS or GRMZM2G111309_T01.CDS or GRMZM2G053466_T04.CDS or GRMZM2G443495_T04.CDS or GRMZM2G443495_T05.CDS or GRMZM2G159542_T02.CDS or GRMZM2G117614_T03.CDS or GRMZM2G443495_T01.CDS or GRMZM2G053466_T03.CDS or GRMZM2G159542_T01.CDS or GRMZM2G053466_T01.CDS or GRMZM2G053466_T02.CDS or GRMZM2G103825_T01.CDS or GRMZM2G023023_T01.CDS or GRMZM2G053466_T06.CDS or GRMZM2G443495_T03.CDS or GRMZM2G117614_T02.CDS or GRMZM2G053466_T05.CDS
   Note: Evidence and GPR from Uniprot or BRENDA
Subsystem: Styrene degradation

1. 4-guanidinobutanamide amidohydrolase, EC 3.5.1.4
   H2O, water + H+, proton + 4-Guanidinobutanamide → Ammonia + 4-Guanidinobutanoate  (chloroplast)
   Genes: GRMZM2G022192_T01.CDS or GRMZM5G819320_T01.CDS or GRMZM2G022192_T03.CDS or GRMZM5G819320_T02.CDS or GRMZM2G022192_T02.CDS or GRMZM2G443495_T02.CDS or GRMZM2G053466_T07.CDS or GRMZM2G169087_T01.CDS or GRMZM2G117614_T01.CDS or GRMZM2G053466_T08.CDS or GRMZM2G117614_T04.CDS or GRMZM2G111309_T01.CDS or GRMZM2G053466_T04.CDS or GRMZM2G443495_T04.CDS or GRMZM2G443495_T05.CDS or GRMZM2G159542_T02.CDS or GRMZM2G117614_T03.CDS or GRMZM2G443495_T01.CDS or GRMZM2G053466_T03.CDS or GRMZM2G159542_T01.CDS or GRMZM2G053466_T01.CDS or GRMZM2G053466_T02.CDS or GRMZM2G103825_T01.CDS or GRMZM2G023023_T01.CDS or GRMZM2G053466_T06.CDS or GRMZM2G443495_T03.CDS or GRMZM2G117614_T02.CDS or GRMZM2G053466_T05.CDS
   Note: Evidence and GPR from Uniprot or BRENDA
Subsystem: MetaCyc:L-arginine degradation X (arginine monooxygenase pathway)

1. indole-3-acetamide amidohydrolase, EC 3.5.1.4
   H2O, water + H+, proton + (Indol-3-yl)acetamide → Ammonia + Indole-3-acetate  (chloroplast)
   Genes: GRMZM2G022192_T01.CDS or GRMZM5G819320_T01.CDS or GRMZM2G022192_T03.CDS or GRMZM5G819320_T02.CDS or GRMZM2G022192_T02.CDS or GRMZM2G443495_T02.CDS or GRMZM2G053466_T07.CDS or GRMZM2G169087_T01.CDS or GRMZM2G117614_T01.CDS or GRMZM2G053466_T08.CDS or GRMZM2G117614_T04.CDS or GRMZM2G111309_T01.CDS or GRMZM2G053466_T04.CDS or GRMZM2G443495_T04.CDS or GRMZM2G443495_T05.CDS or GRMZM2G159542_T02.CDS or GRMZM2G117614_T03.CDS or GRMZM2G443495_T01.CDS or GRMZM2G053466_T03.CDS or GRMZM2G159542_T01.CDS or GRMZM2G053466_T01.CDS or GRMZM2G053466_T02.CDS or GRMZM2G103825_T01.CDS or GRMZM2G023023_T01.CDS or GRMZM2G053466_T06.CDS or GRMZM2G443495_T03.CDS or GRMZM2G117614_T02.CDS or GRMZM2G053466_T05.CDS
   Note: Evidence and GPR from Uniprot or BRENDA
Subsystem: MetaCyc:indole-3-acetate biosynthesis II

1. dUTP nucleotidohydrolase, EC 3.6.1.23
   H2O, water + H+, proton + dUTP → Diphosphate, Pyrophosphate + dUMP  (chloroplast)
   Genes: unknown gene
   Note: Evidence and GPR from Uniprot or BRENDA
Subsystem: MetaCyc:pyrimidine deoxyribonucleotides dephosphorylation

1. ATP:1D-myo-inositol 3-phosphotransferase;, EC 2.7.1.64
   Adenosine 5-triphosphate + H+, proton + myo-Inositol → Adenosine 5-diphosphate + 1D-myo-Inositol 3-phosphate  (chloroplast)
   Genes: unknown gene
   Note: Evidence and GPR from Uniprot or BRENDA
Subsystem: MetaCyc:1D-myo-inositol hexakisphosphate biosynthesis III (Spirodela polyrrhiza)

1. UDP-L-arabinose 4-epimerase, EC 5.1.3.5
   UDP-L-arabinose ⇌ UDP-D-xylose  (chloroplast)
   Genes: Potri.016G020000 or Potri.011G156100 or Potri.001G459700 or Potri.006G022000
   Note: Evidence and GPR from Uniprot or BRENDA
Subsystem: MetaCyc:UDP-beta-L-arabinose biosynthesis I (from UDP-alpha-D-xylose)

1. (7,8-dihydropterin-6-yl)methyl diphosphate:4-aminobenzoate 2-amino-4-hydroxy-7,8-dihydropteridine-6-methenyltransferase, EC 2.5.1.15
   4-Aminobenzoate; p-ABA + 6-Hydroxymethyl-7,8-dihydropterin diphosphate → Diphosphate, Pyrophosphate + 3 H+, proton + Dihydropteroate  (chloroplast)
   Note: Evidence and GPR from Uniprot or BRENDA
Subsystem: MetaCyc:tetrahydrofolate biosynthesis I

1. D-mannitol-1-phosphate:NADP+ 6-oxidoreductase, EC 1.1.1.224
   NADPH + 3 H+, proton + D-Mannose 6-phosphate → NADP+ + D-Mannitol 1-phosphate  (chloroplast)
   Genes: Potri.014G144700 or Potri.009G125100
   Note: Evidence and GPR from Uniprot or BRENDA
2. D-mannose-6-phosphate aldose-ketose-isomerase, EC 5.3.1.8
   2 H+, proton + D-Mannose 6-phosphate → D-Fructose 6-phosphate  (chloroplast)
   Genes: Potri.004G099100 or Potri.017G115500
   Note: Evidence and GPR from Uniprot or BRENDA
Subsystem: MetaCyc:mannitol biosynthesis

1. UDP-glucuronate 4-epimerase, EC 5.1.3.6
   UDP-glucuronate ⇌ UDP-D-galacturonate  (chloroplast)
   Genes: Potri.006G178500 or Potri.002G116800 or Potri.002G146500 or Potri.001G320000 or Potri.014G068400 or Potri.003G114600 or Potri.018G100400 or Potri.012G128200 or Potri.017G059100
   Note: Evidence and GPR from Uniprot or BRENDA
Subsystem: MetaCyc:UDP-alpha-D-galacturonate biosynthesis I (from UDP-D-glucuronate)

1. S-adenosyl-L-methionine:zymosterol C-methyltransferase, EC 2.1.1.41
   S-Adenosylmethionine + Zymosterol → Adenosylhomocysteine + H+, proton + Fecosterol  (chloroplast)
   Genes: Potri.015G088400 or Potri.003G102400 or Potri.003G102600 or Potri.007G123500 or Potri.010G052100 or Potri.010G185000 or Potri.001G131400 or Potri.008G181800 or Potri.001G263700 or Potri.009G058600 or Potri.016G056001 or Potri.006G050500
   Note: Evidence and GPR from Uniprot or BRENDA
2. lanosterol D24-reductase, EC 1.3.1.72
   NADPH + H+, proton + 5alpha-Cholesta-7,24-dien-3beta-ol → NADP+ + Lathosterol  (chloroplast)
   Genes: Potri.008G084800 or Potri.010G170000
   Note: Evidence and GPR from Uniprot or BRENDA
Subsystem: Steroid biosynthesis

1. ATP:ethanolamine O-phosphotransferase, EC 2.7.1.82
   Adenosine 5-triphosphate + H+, proton + Ethanolamine → Adenosine 5-diphosphate + Ethanolamine phosphate  (chloroplast)
   Genes: Potri.002G063700 or Potri.005G197500 or Potri.003G193000 or Potri.001G032000 or Potri.006G120700
   Note: Evidence and GPR from Uniprot or BRENDA
Subsystem: MetaCyc:phosphatidylethanolamine biosynthesis II

1. cytidine aminohydrolase, EC 3.5.4.5
   H2O, water + H+, proton + Cytidine → Ammonia + Uridine  (chloroplast)
   Genes: Potri.006G150600 or Potri.018G066400
   Note: Evidence and GPR from Uniprot or BRENDA
Subsystem: MetaCyc:pyrimidine ribonucleosides salvage I

1. cytidine aminohydrolase, EC 3.5.4.5
   H2O, water + H+, proton + Cytidine → Ammonia + Uridine  (chloroplast)
   Genes: Potri.006G150600 or Potri.018G066400
   Note: Evidence and GPR from Uniprot or BRENDA
Subsystem: MetaCyc:pyrimidine ribonucleosides salvage II

1. N-[(R)-4'-phosphopantothenoyl]-L-cysteine carboxy-lyase, EC 4.1.1.36
   (R)-4'-Phosphopantothenoyl-L-cysteine → CO2, carbon dioxide + Pantetheine 4'-phosphate  (chloroplast)
   Genes: Potri.015G089600 or Potri.015G089400
   Note: Evidence and GPR from Uniprot or BRENDA
2. ATP:pantetheine-4'-phosphate adenylyltransferase, EC 2.7.7.3
   Adenosine 5-triphosphate + H+, proton + Pantetheine 4'-phosphate → Diphosphate, Pyrophosphate + Dephospho-CoA  (chloroplast)
   Note: Evidence and GPR from Uniprot or BRENDA
Subsystem: MetaCyc:coenzyme A biosynthesis II (eukaryotic)

1. UDP-D-glucuronate carboxy-lyase (UDP-D-xylose-forming), EC 4.1.1.35
   UDP-glucuronate → CO2, carbon dioxide + UDP-D-xylose  (chloroplast)
   Genes: Potri.004G189900 or Potri.009G150600 or Potri.014G129200 or Potri.002G204400 or Potri.016G080500 or Potri.008G053100 or Potri.006G214000 or Potri.001G237200 or Potri.010G207200
   Note: Evidence and GPR from Uniprot or BRENDA
Subsystem: MetaCyc:UDP-alpha-D-xylose biosynthesis

1. urea amidohydrolase, EC 3.5.1.5
   H2O, water + 2 H+, proton + Urea → CO2, carbon dioxide + 2 Ammonia  (chloroplast)
   Genes: Potri.008G177900
   Note: Evidence and GPR from Uniprot or BRENDA
Subsystem: MetaCyc:urea degradation II

1. ATP:pseudouridine 5'-phosphotransferase, EC 2.7.1.83
   Adenosine 5-triphosphate + H+, proton + Pseudouridine → Adenosine 5-diphosphate + Pseudouridine 5'-phosphate  (chloroplast)
   Genes: Potri.004G151600 or Potri.004G152100
   Note: Evidence and GPR from Uniprot or BRENDA
2. uracil hydro-lyase (adding D-ribose 5-phosphate;pseudouridine-5'-phosphate-forming), EC 4.2.1.70
   2 H+, proton + Uracil + D-Ribose 5-phosphate ⇌ H2O, water + Pseudouridine 5'-phosphate  (chloroplast)
   Genes: Potri.013G154200 or Potri.009G048600 or Potri.002G014366 or Potri.005G199300 or Potri.002G014432 or Potri.005G247000 or Potri.001G254001
   Note: Evidence and GPR from Uniprot or BRENDA
Subsystem: MetaCyc:pseudouridine degradation

1. ATP:L-fucose 1-phosphotransferase, EC 2.7.1.52
   Adenosine 5-triphosphate + H+, proton + L-Fucose → Adenosine 5-diphosphate + L-Fucose 1-phosphate  (chloroplast)
   Genes: Potri.002G174800 or Potri.014G101400
   Note: Evidence and GPR from Uniprot or BRENDA
Subsystem: MetaCyc:GDP-L-fucose biosynthesis II (from L-fucose)

1. ureidoglycine aminohydrolase;, EC 3.5.3.26
   H2O, water + H+, proton + (S)-Ureidoglycine → Ammonia + (S)-Ureidoglycolate  (chloroplast)
   Genes: Potri.001G150800 or Potri.003G083600
   Note: Evidence and GPR from Uniprot or BRENDA
2. (S)-ureidoglycolate amidohydrolase (decarboxylating), EC 3.5.1.116
   H2O, water + 2 H+, proton + (S)-Ureidoglycolate → CO2, carbon dioxide + 2 Ammonia + Glyoxylate  (chloroplast)
   Genes: Potri.010G076100
   Note: Evidence and GPR from Uniprot or BRENDA
Subsystem: MetaCyc:allantoin degradation to glyoxylate II

1. phenol,NADPH:oxogen oxidoreductase (2-hydroxylating), EC 1.14.13.7
   NADPH + O2, oxygen + H+, proton + Phenol → H2O, water + NADP+ + Catechol  (chloroplast)
   Note: Evidence and GPR from Uniprot or BRENDA
Subsystem: Aminobenzoate degradation

1. GDP-beta-L-galactose:hexose 1-phosphate guanylyltransferase, EC 2.7.7.69
   D-Mannose 1-phosphate + GDP-L-galactose → beta-L-Galactose 1-phosphate + GDP-mannose  (chloroplast)
   Genes: Potri.001G355600 or Potri.011G087200 or Potri.017G126100
   Note: Evidence and GPR from Uniprot or BRENDA
Subsystem: MetaCyc:VTC2 cycle

1. S-adenosyl-L-methionine:8-amino-7-oxononanoate aminotransferase, EC 2.6.1.62
   S-Adenosylmethionine + 8-Amino-7-oxononanoate ⇌ S-Adenosyl-4-methylthio-2-oxobutanoate + 7,8-Diaminononanoate  (chloroplast)
   Genes: Potri.006G170400 or Potri.018G095601
   Note: Evidence and GPR from Uniprot or BRENDA
2. 7,8-diaminononanoate:carbon-dioxide cyclo-ligase, EC 6.3.3.3
   Adenosine 5-triphosphate + CO2, carbon dioxide + 7,8-Diaminononanoate → Adenosine 5-diphosphate + Orthophosphate + 2 H+, proton + Dethiobiotin  (chloroplast)
   Genes: Potri.006G170400 or Potri.018G095601
   Note: Evidence and GPR from Uniprot or BRENDA
Subsystem: MetaCyc:biotin biosynthesis from 8-amino-7-oxononanoate I

1. ATP:D-galacturonate 1-phosphotransferase, EC 2.7.1.44
   Adenosine 5-triphosphate + H+, proton + D-Galacturonate → Adenosine 5-diphosphate + 1-Phospho-alpha-D-galacturonate  (chloroplast)
   Genes: Potri.018G132300 or Potri.006G070500
   Note: Evidence and GPR from Uniprot or BRENDA
Subsystem: MetaCyc:UDP-alpha-D-galacturonate biosynthesis II (from D-galacturonate)

1. dTDP-4-dehydro-6-deoxy-alpha-D-glucose 3,5-epimerase;, EC 5.1.3.13
   dTDP-4-oxo-6-deoxy-D-glucose → dTDP-4-dehydro-beta-L-rhamnose  (chloroplast)
   Genes: Potri.001G112000 or Potri.003G120000 or Potri.018G008800
   Note: Evidence and GPR from Uniprot or BRENDA
2. dTDP-beta-L-rhamnose:NADP+ 4-oxidoreductase;, EC 1.1.1.133
   NADPH + H+, proton + dTDP-4-dehydro-beta-L-rhamnose → NADP+ + dTDP-L-rhamnose  (chloroplast)
   Genes: Potri.001G112000 or Potri.003G120000 or Potri.018G008800
   Note: Evidence and GPR from Uniprot or BRENDA
Subsystem: Polyketide sugar unit biosynthesis

1. 7,8-dihydroneopterin 3'-triphosphate diphosphohydrolase, EC 3.6.1.67
   H2O, water + 7,8-Dihydroneopterin 3'-triphosphate → Diphosphate, Pyrophosphate + 3 H+, proton + Dihydroneopterin phosphate  (chloroplast)
   Genes: Potri.008G114300 or Potri.008G114400 or Potri.010G131700
   Note: Evidence and GPR from Uniprot or BRENDA
2. 7,8-dihydroneopterin glycolaldehyde-lyase [6-(hydroxymethyl)-7,8-dihydropterin-forming], EC 4.1.2.25
   7,8-Dihydroneopterin → 6-(Hydroxymethyl)-7,8-dihydropterin + Glycolaldehyde  (chloroplast)
   Genes: Potri.016G067200
   Note: Evidence and GPR from Uniprot or BRENDA
Subsystem: MetaCyc:6-hydroxymethyl-dihydropterin diphosphate biosynthesis I

1. estradiol-17beta:NADP+ 17-oxidoreductase, EC 1.1.1.51, 1.1.1.62
   NADP+ + Estradiol-17beta ⇌ NADPH + H+, proton + Estrone  (chloroplast)
   Genes: Potri.005G136200 or Potri.019G114100 or Potri.014G185500 or Potri.T049500 or Potri.007G040900 or Potri.019G073200 or Potri.T163600 or Potri.016G048800 or Potri.012G101900 or Potri.013G100200 or Potri.016G048900 or Potri.015G099900 or Potri.015G100101 or Potri.015G100000 or Potri.T163700 or Potri.012G102000
   Note: Evidence and GPR from Uniprot or BRENDA
Subsystem: Steroid hormone biosynthesis

1. sinapoylcholine sinapohydrolase, EC 3.1.1.49
   H2O, water + Sinapine → Choline + Sinapate  (chloroplast)
   Genes: Potri.004G054300 or Potri.011G064100 or Potri.T102501 or Potri.005G053100 or Potri.004G054400 or Potri.T143700 or Potri.T143600 or Potri.015G089700
   Note: Evidence and GPR from Uniprot or BRENDA
2. coniferin beta-D-glucosidase, EC 3.2.1.126
   H2O, water + Coniferin → Glucose + Coniferyl alcohol  (chloroplast)
   Note: Evidence and GPR from Uniprot or BRENDA
Subsystem: Phenylpropanoid biosynthesis

1. UDP-glucose:anthocyanidin 3-O-D-glucosyltransferase, EC 2.4.1.115
   UDP-Glucose + Cyanidin → Uridine diphosphate + H+, proton + Cyanidin 3-O-glucoside  (chloroplast)
   Genes: Potri.006G007300 or Potri.016G017400 or Potri.016G017166 or Potri.007G030300 or Potri.007G030200 or Potri.019G090400 or Potri.013G143900 or Potri.018G096000 or Potri.006G007501 or Potri.014G041800 or Potri.007G029800 or Potri.006G179700 or Potri.006G007100 or Potri.013G118700 or Potri.006G007200 or Potri.007G030500 or Potri.006G007700 or Potri.006G171000 or Potri.007G030400 or Potri.014G026300 or Potri.009G133300 or Potri.009G078400
   Note: Evidence and GPR from Uniprot or BRENDA
Subsystem: Anthocyanin biosynthesis

1. UDP-glucose:anthocyanidin 3-O-D-glucosyltransferase, EC 2.4.1.115
   UDP-Glucose + Cyanidin → Uridine diphosphate + H+, proton + Cyanidin 3-O-glucoside  (chloroplast)
   Genes: Potri.006G007300 or Potri.016G017400 or Potri.016G017166 or Potri.007G030300 or Potri.007G030200 or Potri.019G090400 or Potri.013G143900 or Potri.018G096000 or Potri.006G007501 or Potri.014G041800 or Potri.007G029800 or Potri.006G179700 or Potri.006G007100 or Potri.013G118700 or Potri.006G007200 or Potri.007G030500 or Potri.006G007700 or Potri.006G171000 or Potri.007G030400 or Potri.014G026300 or Potri.009G133300 or Potri.009G078400
   Note: Evidence and GPR from Uniprot or BRENDA
Subsystem: MetaCyc:anthocyanidin modification (Arabidopsis)

1. (S)-allantoin amidohydrolase, EC 3.5.2.5
   H2O, water + (S)-Allantoin → Allantoate  (chloroplast)
   Genes: Potri.004G041800 or Potri.011G051100
   Note: Evidence and GPR from Uniprot or BRENDA
2. allantoate amidinohydrolase, EC 3.5.3.4
   H2O, water + Allantoate → Urea + (S)-Ureidoglycolate  (chloroplast)
   Note: Evidence and GPR from Uniprot or BRENDA
Subsystem: MetaCyc:allantoin degradation to ureidoglycolate I (urea producing)

1. GDP-alpha-D-mannose 4,6-hydro-lyase (GDP-4-dehydro-alpha-D-rhamnose-forming);, EC 4.2.1.47
   GDP-mannose → H2O, water + GDP-4-dehydro-6-deoxy-D-mannose  (chloroplast)
   Genes: Potri.005G116200 or Potri.007G013900
   Note: Evidence and GPR from Uniprot or BRENDA
Subsystem: MetaCyc:GDP-L-fucose biosynthesis I (from GDP-D-mannose)

1. 2,4-dichlorophenol,NADPH:oxygen oxidoreductase(6-hydroxylating), EC 1.14.13.20
   NADPH + O2, oxygen + H+, proton + 2,4-Dichlorophenol → H2O, water + NADP+ + 3,5-Dichlorocatechol  (chloroplast)
   Genes: Potri.008G178400
   Note: Evidence and GPR from Uniprot or BRENDA
2. 4-carboxymethylenebut-2-en-4-olide lactonohydrolase, EC 3.1.1.45
   H2O, water + trans-4-Carboxymethylenebut-2-en-4-olide → 2-Maleylacetate  (chloroplast)
   Genes: Potri.008G201400
   Note: Evidence and GPR from Uniprot or BRENDA
Subsystem: Chlorocyclohexane and chlorobenzene degradation

1. 2,4-dichlorophenol,NADPH:oxygen oxidoreductase(6-hydroxylating), EC 1.14.13.20
   NADPH + O2, oxygen + H+, proton + 2,4-Dichlorophenol → H2O, water + NADP+ + 3,5-Dichlorocatechol  (chloroplast)
   Genes: Potri.008G178400
   Note: Evidence and GPR from Uniprot or BRENDA
Subsystem: Degradation of aromatic compounds

1. L-asparagine amidohydrolase, EC 3.5.1.1, 3.5.1.38, 3.5.5.4
   H2O, water + L-Asparagine → Ammonia + Aspartate  (chloroplast)
   Genes: Potri.004G199600 or Potri.006G207700 or Potri.009G161001 or Potri.016G074200 or Potri.002G122900 or Potri.014G080600 or Potri.012G063400 or Potri.014G022900
   Note: Evidence and GPR from Uniprot or BRENDA
Subsystem: MetaCyc:L-asparagine degradation I

1. ATP:guanosine 5'-phosphotransferase, EC 2.7.1.73
   Adenosine 5-triphosphate + H+, proton + Guanosine → Adenosine 5-diphosphate + GMP  (chloroplast)
   Note: Evidence and GPR from Uniprot or BRENDA
Subsystem: MetaCyc:guanine and guanosine salvage III

1. succinate-semialdehyde:NAD+ oxidoreductase, EC 1.2.1.16, 1.2.1.24
   H2O, water + NAD+ + Succinate semialdehyde → NADH + H+, proton + Succinate  (chloroplast)
   Genes: Potri.016G102000 or Potri.010G174000 or Potri.008G081900
   Note: Evidence and GPR from Uniprot or BRENDA
2. 4-aminobutanoate:2-oxoglutarate aminotransferase, EC 2.6.1.19
   alpha-Ketoglutarate, 2-Oxoglutarate + H+, proton + 4-Aminobutanoate ⇌ Glutamate + Succinate semialdehyde  (chloroplast)
   Genes: Potri.016G018500 or Potri.006G020900
   Note: Evidence and GPR from Uniprot or BRENDA
Subsystem: MetaCyc:4-aminobutanoate degradation I

1. succinate-semialdehyde:NAD+ oxidoreductase, EC 1.2.1.16, 1.2.1.24
   H2O, water + NAD+ + Succinate semialdehyde → NADH + H+, proton + Succinate  (chloroplast)
   Genes: Potri.016G102000 or Potri.010G174000 or Potri.008G081900
   Note: Evidence and GPR from Uniprot or BRENDA
Subsystem: MetaCyc:4-aminobutanoate degradation IV

1. (S)-3-hydroxy-3-methylglutaryl-CoA acetoacetate-lyase (acetyl-CoA-forming), EC 4.1.3.4
   (S)-3-Hydroxy-3-methylglutaryl-CoA → [FA0705] CoA 2:0 [Acetyl coenzyme A] + 4 H+, proton + Acetoacetate  (chloroplast)
   Genes: Potri.001G274100 or Potri.009G068600 or Potri.006G036800 or Potri.016G035100
   Note: Evidence and GPR from Uniprot or BRENDA
2. acetyl-CoA:acetoacetyl-CoA C-acetyltransferase (thioester-hydrolysing, carboxymethyl-forming), EC 2.3.3.10
   H2O, water + [FA0705] CoA 2:0 [Acetyl coenzyme A] + Acetoacetyl-CoA → CoA + (S)-3-Hydroxy-3-methylglutaryl-CoA  (chloroplast)
   Genes: Potri.003G120300 or Potri.001G111700 or Potri.003G120400
   Note: Evidence and GPR from Uniprot or BRENDA
Subsystem: MetaCyc:ketogenesis

1. (S)-lactate:NAD+ oxidoreductase, EC 1.1.1.27
   NAD+ + (S)-Lactate ⇌ NADH + Pyruvate + 2 H+, proton  (chloroplast)
   Genes: Potri.003G111200 or Potri.001G122400
   Note: Evidence and GPR from Uniprot or BRENDA
Subsystem: MetaCyc:pyruvate fermentation to (S)-lactate

1. deoxycytidine aminohydrolase, EC 3.5.4.5
   H2O, water + H+, proton + Deoxycytidine → Ammonia + Deoxyuridine  (chloroplast)
   Genes: Potri.006G150600 or Potri.018G066400
   Note: Evidence and GPR from Uniprot or BRENDA
Subsystem: MetaCyc:pyrimidine deoxyribonucleosides salvage

1. methylthioadenosine methylthioribohydrolase, EC 3.2.2.16, 3.2.2.9
   H2O, water + 5'-Methylthioadenosine → Adenine + 5-Methylthio-D-ribose  (chloroplast)
   Genes: Potri.004G167200 or Potri.019G050200
   Note: Evidence and GPR from Uniprot or BRENDA
2. ATP:S5-methyl-5-thio-D-ribose 1-phosphotransferase, EC 2.7.1.100
   Adenosine 5-triphosphate + H+, proton + 5-Methylthio-D-ribose → Adenosine 5-diphosphate + S-Methyl-5-thio-D-ribose 1-phosphate  (chloroplast)
   Genes: Potri.009G094800 or Potri.001G299700
   Note: Evidence and GPR from Uniprot or BRENDA
Subsystem: MetaCyc:S-methyl-5'-thioadenosine degradation I

1. (2E,6E)-farnesyl-diphosphate:protoheme IX farnesyltranstransferase, EC 2.5.1.141
   H2O, water + 2 H+, proton + [PR010301] trans_trans-Farnesyl_diphosphate + Heme → Diphosphate, Pyrophosphate + Heme O  (chloroplast)
   Genes: Potri.002G216100
   Note: Evidence and GPR from Uniprot or BRENDA
Subsystem: MetaCyc:heme a biosynthesis

1. UDP-3-O-[(3R)-3-hydroxymyristoyl]-N-acetylglucosamine amidohydrolase, EC 3.5.1.108
   H2O, water + UDP-3-O-(3-hydroxytetradecanoyl)-N-acetylglucosamine → Acetate + H+, proton + UDP-3-O-(3-hydroxytetradecanoyl)-D-glucosamine  (chloroplast)
   Genes: Potri.010G106400 or Potri.T177300
   Note: Evidence and GPR from Uniprot or BRENDA
Subsystem: Lipopolysaccharide biosynthesis

1. 3-hydroxypropanoate:NAD+ oxidoreductase, EC 1.1.1.59
   NAD+ + 3-Hydroxypropanoate ⇌ NADH + H+, proton + 3-Oxopropanoate  (chloroplast)
   Note: Evidence and GPR from Uniprot or BRENDA
Subsystem: MetaCyc:beta-alanine biosynthesis II

1. ATP:D-fructose-6-phosphate 2-phosphotransferase, EC 2.7.1.105
   Adenosine 5-triphosphate + H+, proton + D-Fructose 6-phosphate → Adenosine 5-diphosphate + beta-D-Fructose 2,6-bisphosphate  (chloroplast)
   Genes: Potri.014G145900 or Potri.005G037900 or Potri.001G279100 or Potri.009G073800
   Note: Evidence and GPR from Uniprot or BRENDA
Subsystem: MetaCyc:fructose 2,6-bisphosphate biosynthesis

1. L-cysteine hydrogen-sulfide-lyase (adding HCN), EC 4.4.1.9
   Cysteine + Hydrogen cyanide ⇌ H+, proton + Hydrosulfide + 3-Cyano-L-alanine  (chloroplast)
   Genes: Potri.002G160800 or Potri.014G086300
   Note: Evidence and GPR from Uniprot or BRENDA
Subsystem: MetaCyc:cyanide degradation

1. L-cysteine hydrogen-sulfide-lyase (adding HCN), EC 4.4.1.9
   Cysteine + Hydrogen cyanide ⇌ H+, proton + Hydrosulfide + 3-Cyano-L-alanine  (chloroplast)
   Genes: Potri.002G160800 or Potri.014G086300
   Note: Evidence and GPR from Uniprot or BRENDA
2. L-asparagine hydro-lyase (3-cyanoalanine-forming), EC 3.5.5.4, 4.2.1.65
   H2O, water + 3-Cyano-L-alanine → L-Asparagine  (chloroplast)
   Genes: Potri.004G199600 or Potri.006G207700 or Potri.009G161001 or Potri.016G074200
   Note: Evidence and GPR from Uniprot or BRENDA
Subsystem: MetaCyc:cyanide detoxification I

1. UDPglucose:trans-cinnamate beta-D-glucosyltransferase, EC 2.4.1.177
   UDP-Glucose + trans-Cinnamate → Uridine diphosphate + H+, proton + trans-Cinnamoyl beta-D-glucoside  (chloroplast)
   Genes: Potri.001G303400 or Potri.009G099100 or Potri.001G303801 or Potri.001G303500 or Potri.007G049600 or Potri.009G095500 or Potri.005G008100 or Potri.001G303700 or Potri.001G303000 or Potri.009G098966 or Potri.005G036100 or Potri.009G098400 or Potri.001G303600 or Potri.014G024900 or Potri.001G303200 or Potri.001G302300 or Potri.001G302400 or Potri.009G099032 or Potri.001G303300
   Note: Evidence and GPR from Uniprot or BRENDA
Subsystem: MetaCyc:cinnamate esters biosynthesis

1. D-mannose-6-phosphate aldose-ketose-isomerase, EC 5.3.1.8
   2 H+, proton + D-Mannose 6-phosphate → D-Fructose 6-phosphate  (chloroplast)
   Genes: Potri.004G099100 or Potri.017G115500
   Note: Evidence and GPR from Uniprot or BRENDA
Subsystem: MetaCyc:D-mannose degradation I

1. coniferin beta-D-glucosidase, EC 3.2.1.126
   H2O, water + Coniferin → Glucose + Coniferyl alcohol  (chloroplast)
   Note: Evidence and GPR from Uniprot or BRENDA
Subsystem: MetaCyc:coniferin metabolism

1. ATP:glycerol 3-phosphotransferase, EC 2.7.1.30
   Adenosine 5-triphosphate + Glycerol ⇌ Adenosine 5-diphosphate + H+, proton + sn-Glycerol 3-phosphate  (chloroplast)
   Genes: Potri.009G122300 or Potri.003G030900
   Note: Evidence and GPR from Uniprot or BRENDA
Subsystem: MetaCyc:glycerol degradation I

1. orotidine-5'-phosphate carboxy-lyase (UMP-forming), EC 4.1.1.23
   Orotidine 5'-phosphate → CO2, carbon dioxide + 2 H+, proton + Uridine 5-phosphate  (chloroplast)
   Genes: Potri.003G198500 or Potri.001G026300
   Note: Evidence and GPR from Uniprot or BRENDA
2. orotidine-5'-phosphate:diphosphate phospho-alpha-D-ribosyl-transferase, EC 2.4.2.10
   Diphosphate, Pyrophosphate + Orotidine 5'-phosphate ⇌ 2 H+, proton + 5-Phosphoribosyl 1-pyrophosphate + Orotate  (chloroplast)
   Genes: Potri.003G198500 or Potri.001G026300
   Note: Evidence and GPR from Uniprot or BRENDA
Subsystem: MetaCyc:UMP biosynthesis I

1. UDP-glucose 4,6-hydro-lyase (UDP-4-dehydro-6-deoxy-D-glucose-forming), EC 4.2.1.76
   UDP-Glucose + 2 H+, proton → H2O, water + UDP-4-dehydro-6-deoxy-D-glucose  (chloroplast)
   Genes: Potri.001G383500 or Potri.011G103700 or Potri.006G272700
   Note: Evidence and GPR from Uniprot or BRENDA
Subsystem: MetaCyc:UDP-beta-L-rhamnose biosynthesis

1. L-serine:pyruvate aminotransferase, EC 2.6.1.51
   Pyruvate + Serine + H+, proton ⇌ L-Alanine + Hydroxypyruvate  (chloroplast)
   Genes: Potri.001G253300 or Potri.009G047700
   Note: Evidence and GPR from Uniprot or BRENDA
Subsystem: MetaCyc:L-serine biosynthesis II

1. ATP:D-glucuronate 1-phosphotransferase, EC 2.7.1.43
   Adenosine 5-triphosphate + H+, proton + D-Glucuronate → Adenosine 5-diphosphate + D-Glucuronate 1-phosphate  (chloroplast)
   Genes: Potri.001G343400
   Note: Evidence and GPR from Uniprot or BRENDA
Subsystem: MetaCyc:UDP-alpha-D-glucuronate biosynthesis (from myo-inositol)

1. ATP:D-glucuronate 1-phosphotransferase, EC 2.7.1.43
   Adenosine 5-triphosphate + H+, proton + D-Glucuronate → Adenosine 5-diphosphate + D-Glucuronate 1-phosphate  (chloroplast)
   Genes: Potri.001G343400
   Note: Evidence and GPR from Uniprot or BRENDA
2. UDP-glucose:NAD+ 6-oxidoreductase, EC 1.1.1.22
   H2O, water + 2 NAD+ + UDP-Glucose → 2 NADH + UDP-glucuronate  (chloroplast)
   Genes: Potri.008G094300 or Potri.010G159800 or Potri.017G092000 or Potri.004G118600
   Note: Evidence and GPR from Uniprot or BRENDA
Subsystem: Pentose and glucuronate interconversions

1. acetyl-CoA:acetoacetyl-CoA C-acetyltransferase (thioester-hydrolysing, carboxymethyl-forming), EC 2.3.3.10
   H2O, water + [FA0705] CoA 2:0 [Acetyl coenzyme A] + Acetoacetyl-CoA → CoA + (S)-3-Hydroxy-3-methylglutaryl-CoA  (chloroplast)
   Genes: Potri.003G120300 or Potri.001G111700 or Potri.003G120400
   Note: Evidence and GPR from Uniprot or BRENDA
Subsystem: MetaCyc:mevalonate pathway I (eukaryotes and bacteria)

1. (R)-pantoate:beta-alanine ligase (AMP-forming), EC 6.3.2.1
   Adenosine 5-triphosphate + beta-Alanine + (R)-Pantoate → Diphosphate, Pyrophosphate + Adenosine 5-monophosphate + H+, proton + Pantothenate  (chloroplast)
   Genes: Potri.002G240800
   Note: Evidence and GPR from Uniprot or BRENDA
Subsystem: MetaCyc:phosphopantothenate biosynthesis I

1. UDP-glucose:D-glucose-6-phosphate 1-alpha-D-glucosyltransferase, EC 2.4.1.15
   UDP-Glucose + D-Glucose 6-phosphate → Uridine diphosphate + H+, proton + alpha,alpha'-Trehalose 6-phosphate  (chloroplast)
   Genes: Potri.001G139500 or Potri.006G175500 or Potri.015G074000 or Potri.010G104500 or Potri.018G097700 or Potri.008G136500 or Potri.012G078500 or Potri.011G070900 or Potri.003G094500 or Potri.004G061500 or Potri.001G383600 or Potri.011G103900 or Potri.004G064600
   Note: Evidence and GPR from Uniprot or BRENDA
Subsystem: MetaCyc:trehalose biosynthesis I

1. L-threonine acetaldehyde-lyase (glycine-forming), EC 4.1.2.48, 4.1.2.5
   L-Threonine ⇌ Glycine + Acetaldehyde  (chloroplast)
   Genes: Potri.013G046400 or Potri.019G018500
   Note: Evidence and GPR from Uniprot or BRENDA
Subsystem: MetaCyc:glycine biosynthesis

1. UDP-glucose:NAD+ 6-oxidoreductase, EC 1.1.1.22
   H2O, water + 2 NAD+ + UDP-Glucose → 2 NADH + UDP-glucuronate  (chloroplast)
   Genes: Potri.008G094300 or Potri.010G159800 or Potri.017G092000 or Potri.004G118600
   Note: Evidence and GPR from Uniprot or BRENDA
Subsystem: MetaCyc:UDP-alpha-D-glucuronate biosynthesis (from UDP-glucose)

1. S-adenosyl-L-homocysteine hydrolase, EC 3.13.2.1
   H2O, water + Adenosylhomocysteine → Homocysteine + Adenosine  (chloroplast)
   Genes: Potri.001G320500 or Potri.017G059400
   Note: Evidence and GPR from Uniprot or BRENDA
Subsystem: MetaCyc:L-methionine degradation I (to L-homocysteine)

1. ATP:sphinganine 1-phosphotransferase, EC 2.7.1.91
   Adenosine 5-triphosphate + H+, proton + Sphinganine → Adenosine 5-diphosphate + Sphinganine 1-phosphate  (chloroplast)
   Genes: Potri.010G255600 or Potri.011G043500 or Potri.008G002100
   Note: Evidence and GPR from Uniprot or BRENDA
Subsystem: MetaCyc:sphingolipid biosynthesis (plants)

1. ATP:sphinganine 1-phosphotransferase, EC 2.7.1.91
   Adenosine 5-triphosphate + H+, proton + Sphinganine → Adenosine 5-diphosphate + Sphinganine 1-phosphate  (chloroplast)
   Genes: Potri.010G255600 or Potri.011G043500 or Potri.008G002100
   Note: Evidence and GPR from Uniprot or BRENDA
2. sphinganine-1-phosphate pamlmitaldehyde-lyase, EC 4.1.2.27
   Sphinganine 1-phosphate → Hexadecanal + Ethanolamine phosphate  (chloroplast)
   Genes: Potri.003G168801 or Potri.001G059000
   Note: Evidence and GPR from Uniprot or BRENDA
Subsystem: Sphingolipid metabolism